Molybdopterin biosynthesis in Methanococcoides burtonii DSM 6242

Genome GCF_000013725.1 (Euryarchaeota); 10 of 12 orthologous groups present.

- ModA, ABC-type molybdate transport system, periplasmic component (COG0725): MBUR_RS07445 (WP_011499498.1, 270 aa), MBUR_RS08015 (WP_011499603.1, 266 aa)
- ModB, ABC-type molybdate transport system, permease component (COG4149): MBUR_RS08010 (WP_011499602.1, 222 aa)
- MoaA, GTP 3',8-cyclase MoaA (COG2896; EC 4.1.99.22): MBUR_RS11305 (WP_011500191.1, 318 aa)
- MoaC, Molybdenum cofactor biosynthesis enzyme MoaC (COG0315; EC 4.6.1.17): MBUR_RS09720 (WP_011499904.1, 159 aa)
- MoaE, Molybdopterin synthase catalytic subunit MoaE (COG0314; EC 2.8.1.12): MBUR_RS01940 (WP_048063150.1, 274 aa)
- MoaD, Molybdopterin synthase sulfur carrier subunit MoaD (COG1977; EC 2.8.1.12): MBUR_RS07295 (WP_048063305.1, 94 aa)
- MobB, Molybdopterin-guanine dinucleotide biosynthesis adapter protein (COG1763): MBUR_RS01940 (WP_048063150.1, 274 aa)
- ThiF, Molybdopterin biosynthesis adenylyltransferase (COG0476; EC 2.7.7.80): MBUR_RS00675 (WP_011498311.1, 257 aa)
- MoeA, Molybdopterin Mo-transferase (COG0303; EC 2.10.1.1): MBUR_RS07955 (WP_011499592.1, 405 aa)
- MoaB, Molybdopterin adenylyltransferase MoaB/MogA (COG0521; EC 2.7.7.75): MBUR_RS07325 (WP_011499477.1, 177 aa)
Not found in this genome: ModC (COG4148), MobA (COG0746)
